# Predicted complex ELF2-IVNS1ABP-KLF5-LIPE and others
Organism: Homo sapiens
Complex Portal accession: CPX-11687

Components:
- PRPSAP2 (Phosphoribosyl pyrophosphate synthase-associated protein 2, UniProt O60256)
- NMT2 (Glycylpeptide N-tetradecanoyltransferase 2, UniProt O60551)
- PRPS2 (Ribose-phosphate pyrophosphokinase 2, UniProt P11908)
- PRPS1L1 (Ribose-phosphate pyrophosphokinase 3, UniProt P21108)
- PRPS1 (Ribose-phosphate pyrophosphokinase 1, UniProt P60891)
- LIPE (Hormone-sensitive lipase, UniProt Q05469)
- KLF5 (Krueppel-like factor 5, UniProt Q13887)
- PRPSAP1 (Phosphoribosyl pyrophosphate synthase-associated protein 1, UniProt Q14558)
- ELF2 (ETS-related transcription factor Elf-2, UniProt Q15723)
- IVNS1ABP (Influenza virus NS1A-binding protein, UniProt Q9Y6Y0)

hu.MAP: huMAP3_14146.1
Evidence: machine learning method evidence used in automatic assertion (ECO:0008004)